NLRC4: predicted functional interactions
Reactome functional interaction network. Organism: Homo sapiens.

- NLRC4 has a predicted functional interaction (classifier score) with BTK (0.88), C1QB (0.88), C3AR1 (0.88), CD300LF (0.91), CYBB (0.90), FCER1G (0.89), FCGR2A (0.88), FPR3 (0.88), ITGB2 (0.89), MNDA (0.89), NAIP (0.97), NLRP3 (0.91), NOD2 (0.89), PYCARD (0.94), TLR8 (0.90), TNFAIP8L2 (0.89).